Lipoprotein biosynthesis (signal peptide cleavage) in Chryseobacterium arachidis

Class: Protein modification. Proteins placed by automatic annotation (unreviewed entries).

Other members. Genes: lspA (SAMN05443633_10663, A0A1M5E062)
